Siroheme biosynthesis in Fusarium graminearum PH-1

Class: Porphyrin-containing compound metabolism. Proteins placed by automatic annotation (unreviewed entries).

Sub-pathway: sirohydrochlorin from precorrin-2
Step 1 of 1: precorrin-2 dehydrogenase (EC 1.3.1.76). Genes: FGRAMPH1_01T14771 (A0A1C3YN47)
  precorrin-2 + NAD(+) = sirohydrochlorin + NADH + 2 H(+) [RHEA:15613]
